A KEGG organism pathway
Organism: Gloeobacter violaceus (Prokaryotes > Bacteria > Cyanobacteriota > Gloeobacter)
Derived from the reference map by orthology, which does not show that the pathway is active here.

[Genes]
dnaE (glr3934): ORF_ID:glr3934 [K02337; EC 2.7.7.7]
dnaX (glr1609): ORF_ID:glr1609 [K02343; EC 2.7.7.7]
dnaX (gll1432): ORF_ID:gll1432 [K02341; EC 2.7.7.7]
ORF_ID:gll0066 (gll0066): hypothetical protein [K02340; EC 2.7.7.7]
dnaN (glr3232): ORF_ID:glr3232 [K02338; EC 2.7.7.7]
ORF_ID:gll0034 (gll0034): similar to replicative DNA helicase [K02314; EC 5.6.2.3]
dnaG (gll4083): ORF_ID:gll4083 [K02316; EC 2.7.7.101]
ycf41 (gll0433): ORF_ID:gll0433; hypothetical protein [K03111]
glr2487: ORF_ID:glr2487 [K03111]
glr2942: ORF_ID:glr2942 [K03111]
rnhA (gll3612): ORF_ID:gll3612 [K03469; EC 3.1.26.4]
rnhA (glr1507): ORF_ID:glr1507 [K03470; EC 3.1.26.4]
polA (gll0636): ORF_ID:gll0636 [K02335; EC 2.7.7.7]
glr0727: ORF_ID:glr0727 [K01972; EC 6.5.1.2]

The pathway described above: DNA replication - Gloeobacter violaceus
KEGG pathway gvi03030
Class: Genetic Information Processing > Replication and repair
